Pyridoxal 5'-phosphate salvage in Kingdonia uniflora

Class: Cofactor metabolism. Proteins placed by automatic annotation (unreviewed entries).

Other members. Genes: GIB67_033380 (A0A7J7LTM6), GIB67_033381 (A0A7J7LU07), GIB67_006445 (A0A7J7NEE5), GIB67_026198 (A0A7J7P6J2)
